# Phosphotransferase system (PTS) - Methylobacterium brachiatum
KEGG pathway mbrc02060
Organism: Methylobacterium brachiatum (Prokaryotes > Bacteria > Alphaproteobacteria > Methylobacterium)
Projected from a reference pathway through KEGG orthologs, so not all of it need apply to this organism.
Only part of this genome's gene assignments is listed here.
Class: Environmental Information Processing > Membrane transport

Interactions and regulation (reference wiring, genes placed by orthology):
  pfkB is linked to beta-D-Fructose 1,6-bisphosphate (relation type not given).
  Nitrogen is linked to ptsN (relation type not given).

Genes:
  pfkB (EBB05_05830): 1-phosphofructokinase [K00882; EC 2.7.1.56]
  ptsN (EBB05_15520): nitrogen PTS system EIIA component [K02806; EC 2.7.1.-]
  ptsP (EBB05_05835): multiphosphoryl transfer protein [K23993; EC 2.7.3.9, 2.7.1.202]
